A KEGG organism pathway
Organism: Acidocella sp. MX-AZ03 (Prokaryotes > Bacteria > Alphaproteobacteria > Acidocella)
The steps and any description are KEGG's general ones. This genome's genes are matched to them by orthology.

Interactions and regulation (reference wiring, genes placed by orthology):
- Key: -> activation, -| inhibition, => induced expression, =| repressed expression, --- binding, -+- dissociation, ..> indirect effect, -/- lost interaction, ... state change.
- GT370_01895 [cheA] -> GT370_13810 [cheY]; GT370_01910 [cheB]/GT370_12885 [cheB] (phosphorylation)
- GT370_01910 [cheB]/GT370_12885 [cheB] -> GT370_00975 [mcp] group (GT370_00975 [mcp], GT370_01875 [mcp], GT370_10290 [mcp], GT370_10735 [mcp], GT370_11000 [mcp], GT370_15525 [mcp]) (demethylation, inhibition)
- GT370_00975 [mcp] group -> the complex of GT370_01900 [cheW] + GT370_01895 [cheA]
- GT370_13810 [cheY] ..> the complex of GT370_20250 [fliN] + GT370_20270 [fliG]
- the complex of GT370_20250 [fliN] + GT370_20270 [fliG] ..> GT370_13865 [motB]/GT370_20225 [motB]
- GT370_01915 [cheD] -> GT370_00975 [mcp] group
- GT370_01905 [cheR]/GT370_12880 [cheR] -> GT370_00975 [mcp] group (methylation, inhibition)
- GT370_20250 [fliN] -| GT370_13810 [cheY] (dephosphorylation)
- D-Ribose -> GT370_09125 [rbsB]

Genes:
- GT370_00975: methyl-accepting chemotaxis protein [K03406]
- GT370_01875: methyl-accepting chemotaxis protein [K03406]
- GT370_10290: methyl-accepting chemotaxis protein [K03406]
- GT370_10735: methyl-accepting chemotaxis protein [K03406]
- GT370_11000: methyl-accepting chemotaxis protein [K03406]
- GT370_15525: methyl-accepting chemotaxis protein [K03406]
- GT370_09125: ABC transporter substrate-binding protein [K10439]
- GT370_01895: chemotaxis protein CheA [K03407; EC 2.7.13.3]
- GT370_01900: chemotaxis protein CheW [K03408]
- GT370_13810: response regulator [K03413]
- GT370_01910: chemotaxis response regulator protein-glutamate methylesterase [K03412; EC 3.1.1.61, 3.5.1.44]
- GT370_12885: chemotaxis protein CheB [K03412; EC 3.1.1.61, 3.5.1.44]
- GT370_01915: chemotaxis protein CheD [K03411; EC 3.5.1.44]
- GT370_01905: protein-glutamate O-methyltransferase [K00575; EC 2.1.1.80]
- GT370_12880: protein-glutamate O-methyltransferase CheR [K00575; EC 2.1.1.80]
- GT370_20270: hypothetical protein [K02410]
- GT370_20250: FliM/FliN family flagellar motor switch protein [K02417]
- GT370_13865: OmpA family protein [K02557]
- GT370_20225: OmpA family protein [K02557]

Name of this pathway: Bacterial chemotaxis - Acidocella sp. MX-AZ03
KEGG pathway acim02030
Class: Cellular Processes > Cell motility

Chemotaxis is the process by which cells sense chemical gradients in their environment and then move towards more favorable conditions. In chemotaxis, events at the receptors control autophosphorylation of the CheA histidine kinase, and the phosphohistidine is the substrate for the response regulator CheY, which catalyzes the transfer of the phosphoryl group to a conserved aspartate. The resulting CheY-P can interact with the switch mechanism in the motor. This interaction causes a change in behavior, such as in direction or speed of rotation of flagella.
